Sterol biosynthesis

Organism: Citrullus lanatus
Source: Plant Reactome R-CLA-1119370; GO: sterol biosynthetic process (GO:0016126)

Inferred computationally, by protein orthology, from the curated rice pathway; names of forms and residue numbers follow that pathway's proteins.

Parent pathway: Secondary metabolism

Steps, following the curated links (steps without a link are placed after those that make their inputs):

Step 1. (4alpha)-methyl-(5alpha)-ergosta-8,14,24(28)-trien-3beta-ol+NADPH->4alpha-methylfecosterol+NADP+
Reaction: (4alpha)-methyl-(5alpha)-ergosta-8,14,24(28)-trien-3beta-ol + NADPH -> 4alpha-methylfecosterol + NADP+
Takes place in: cytosol
Catalysed by: Cla017733, Delta14-sterol reductase activity (EC 1.3.1.70)
Followed by: step 2

Step 2. 4alpha-methylfecosterol->24-methylenelophenol
Reaction: 4alpha-methylfecosterol -> 24-methylenelophenol
Takes place in: cytosol
Catalysed by: Cla012759, cholestenol delta-isomerase activity (EC 5.3.3.5)
Where:
  24-methylenelophenol = 24-methylidenelophenol
Followed by: step 3

Step 3. 24-methylenesterol C-methyltransferase
Reaction: 24-methylenelophenol + AdoMet -> 24-ethylidenelophenol + AdoHcy
Takes place in: cytosol
Catalysed by: Cla007420, 24-methylenesterol C-methyltransferase activity (EC 2.1.1.143)
Where:
  AdoMet = S-adenosyl-L-methionine zwitterion
  24-ethylidenelophenol = (Z)-24-ethylidenelophenol
  AdoHcy = S-adenosyl-L-homocysteine zwitterion

Step 4. Farnesyl-diphosphate farnesyltransferase
Reaction: FAPP -> PPi + PSQPP
Takes place in: cytosol
Catalysed by: Cla016602, obsolete farnesyl-diphosphate farnesyltransferase activity (EC 2.5.1.21)
Where:
  FAPP = 2-trans,6-trans-farnesyl diphosphate(3-)
  PSQPP = presqualene diphosphate
Followed by: step 5

Step 5. presqualene diphosphate+NAD(P)H->squalene+NAD(P)++diphosphate
Reaction: PSQPP + NAD(P)H -> SQNE + NAD(P)+ + PPi
Takes place in: cytosol
Catalysed by: Cla016602, obsolete farnesyl-diphosphate farnesyltransferase activity (EC 2.5.1.21)
Where:
  NAD(P)H = any of NADH, NADPH
  SQNE = squalene
  NAD(P)+ = any of NAD+, NADP+

Step 6. S-adenosyl-L-methionine+cycloartenol->S-adenosyl-L-homocysteine+24-methylenecycloartenol
Reaction: AdoMet + cycloartenol -> AdoHcy + 24-methylenecycloartenol
Takes place in: cytosol
Catalysed by: Homologues of cycloartenol-C-24-methyltransferase 1 (LOC_OS07G10600.1), sterol 24-C-methyltransferase activity (EC 2.1.1.41)
Where:
  Homologues of cycloartenol-C-24-methyltransferase 1 (LOC_OS07G10600.1) = any of Cla017281, Cla017280

Step 7. Cycloeucalenol cycloisomerase
Reaction: cycloeucalenol -> obtusifoliol
Takes place in: cytosol
Catalysed by: Cla002612, cycloeucalenol cycloisomerase activity (EC 5.5.1.9)

Genes (7): Cla002612, Cla007420, Cla012759, Cla016602, Cla017280, Cla017281, Cla017733